Exopolysaccharide biosynthesis - Haloarcula hispanica N601
KEGG pathway hhn00543
Organism: Haloarcula hispanica N601 (Prokaryotes > Archaea > Methanobacteriota > Haloarcula)
Genes are placed on KEGG's reference pathway by orthology. The organism may not use every step.
Class: Metabolism > Glycan biosynthesis and metabolism

Genes
HISP_19030: glycosyl transferase [K03208]
HISP_08640: serine O-acetyltransferase [K00640; EC 2.3.1.30]
HISP_19285: serine O-acetyltransferase [K00640; EC 2.3.1.30]
